Organism: Saccharopolyspora karakumensis. Proteins placed by automatic annotation (unreviewed entries).

Sub-pathway: (S)-allantoin from urate
Step 1 of 3: factor independent urate hydroxylase (EC 1.7.3.3). Genes: pucL (E1202_10830, A0A4R5BUJ7)
  urate + O2 + H2O = 5-hydroxyisourate + H2O2 [RHEA:21368]

Pathway: urate degradation (purine metabolism) in Saccharopolyspora karakumensis.
